Organism: Thioploca ingrica. Proteins placed by automatic annotation (unreviewed entries).

Sub-pathway: GMP from XMP (L-Gln route)
Step 1 of 1: GMP synthase (glutamine-hydrolyzing) (EC 6.3.5.2). Genes: guaA (THII_3737, A0A090AKE9)
  XMP + L-glutamine + ATP + H2O = GMP + L-glutamate + AMP + diphosphate + 2 H(+) [RHEA:11680]

Pathway: GMP biosynthesis (purine metabolism) in Thioploca ingrica.
